A KEGG organism pathway
Organism: Bordetella hinzii (Prokaryotes > Bacteria > Betaproteobacteria > Bordetella)
Derived from the reference map by orthology, which does not show that the pathway is active here.

Reactions:
  1-Acyl-sn-glycerol 3-phosphate => Phosphatidate. Phosphatidate + CoA <=> 1-Acyl-sn-glycerol 3-phosphate + Acyl-CoA (R02241, EC 2.3.1.51). Catalysed by 1-acyl-sn-glycerol-3-phosphate acyltransferase: plsC_1 (ACR54_03841), plsC_2 (ACR54_04127).
  Glycerol => sn-Glycerol 3-phosphate. ATP + Glycerol <=> ADP + sn-Glycerol 3-phosphate (R00847, EC 2.7.1.30). Catalysed by glycerol kinase: glpK (ACR54_04172).
  Acyl phosphate + sn-Glycerol 3-phosphate => 1-Acyl-sn-glycerol 3-phosphate. Acyl phosphate + sn-Glycerol 3-phosphate <=> 1-Acyl-sn-glycerol 3-phosphate + Orthophosphate (R12241, EC 2.3.1.275). Catalysed by acyl phosphate:glycerol-3-phosphate acyltransferase: plsY (ACR54_02172).
  1,2-Diacyl-sn-glycerol => Phosphatidate. ATP + 1,2-Diacyl-sn-glycerol <=> ADP + Phosphatidate (R02240, EC 2.7.1.107). Catalysed by diacylglycerol kinase (ATP): dgkA (ACR54_00797).
  1,2-Diacyl-sn-glycerol => 1,2-Diacyl-3-alpha-D-glucosyl-sn-glycerol. UDP-glucose + 1,2-Diacyl-sn-glycerol <=> UDP + 1,2-Diacyl-3-alpha-D-glucosyl-sn-glycerol (R10850, EC 2.4.1.337). Catalysed by 1,2-diacylglycerol 3-alpha-glucosyltransferase/glucuronosyltransferase: mgtA_1 (ACR54_00188).
  Glycerol <=> Glycerone. Glycerol + NAD+ <=> Glycerone + NADH + H+ (R01034, EC 1.1.1.6). Catalysed by glycerol dehydrogenase: gldA (ACR54_00694).
  D-Glyceraldehyde <=> D-Glycerate. D-Glyceraldehyde + NAD+ + H2O <=> D-Glycerate + NADH + H+ (R01752, EC 1.2.1.3). Catalysed by aldehyde dehydrogenase (NAD+): betB_1 (ACR54_02021), puuC_2 (ACR54_02495), puuC_4 (ACR54_04579).
  D-Glycerate => 2-Phospho-D-glycerate. D-Glycerate + ATP <=> 2-Phospho-D-glycerate + ADP (R08572, EC 2.7.1.165). Catalysed by glycerate 2-kinase: glxK (ACR54_03852).
  Acyl-[acyl-carrier protein] => Acyl phosphate. Acyl-[acyl-carrier protein] + Orthophosphate <=> Acyl phosphate + Acyl-carrier protein (R12240, EC 2.3.1.274). Catalysed by phosphate acyltransferase: plsX (ACR54_03302).

Compounds on the reference map, across all species:
UDP-glucose; Acyl-CoA; sn-Glycerol 3-phosphate; D-Glucose 1-phosphate; Glycerone phosphate; Glycerol; Fatty acid; Acyl-[acyl-carrier protein]; Glycerone; 3-Phospho-D-glycerate; D-Glycerate; Phosphatidate; Triacylglycerol; D-Glyceraldehyde; 2-Phospho-D-glycerate; 1,2-Diacyl-sn-glycerol; 1-Acyl-sn-glycerol 3-phosphate; 3-Hydroxypropanal; 1-Acylglycerol; Acyl phosphate; Propane-1,3-diol; 1,2-Diacyl-3-beta-D-galactosyl-sn-glycerol; 3-D-Glucosyl-1,2-diacylglycerol; 2-Acyl-3-O-(beta-D-galactosyl)-sn-glycerol; 1,2-Diacyl-3-[3-(alpha-D-N-acetylneuraminyl)-beta-D-galactosyl]-sn-glycerol; 3-beta-D-Galactosyl-sn-glycerol; Digalactosyl-diacylglycerol; Acyl1-monogalactosyl-diacylglycerol; Diglucosyldiacylglycerol; Glycerophosphoglycoglycerolipid; Lipoteichoic acid; 1,2-Diacyl-3-alpha-D-glucosyl-sn-glycerol; alpha-Kojibiosyldiacylglycerol; UDP-6-sulfoquinovose; Sulfoquinovosyldiacylglycerol; Glycerophosphoglycoglycerolipid; Lipoteichoic acid; 1,2-Diacyl-3-O-[beta-D-galactosyl-(1->6)-beta-D-galactosyl]-sn-glycerol

The pathway described above: Glycerolipid metabolism - Bordetella hinzii
KEGG pathway bhz00561
Class: Metabolism > Lipid metabolism

Related pathways:
  Glycolysis / Gluconeogenesis; Fatty acid degradation; Glycerophospholipid metabolism
